Organism: Dissulfurispira thermophila. Proteins placed by automatic annotation (unreviewed entries).

Sub-pathway: chorismate from D-erythrose 4-phosphate and phosphoenolpyruvate
Step 2 of 7: 3-dehydroquinate synthase (EC 4.2.3.4). Genes: aroB (JZK55_20610, A0A7G1H4K3)
  7-phospho-2-dehydro-3-deoxy-D-arabino-heptonate = 3-dehydroquinate + phosphate [RHEA:21968]
Step 3 of 7: 3-dehydroquinate dehydratase (EC 4.2.1.10). Genes: aroD (JZK55_20860, A0A7G1H2Y2)
  3-dehydroquinate = 3-dehydroshikimate + H2O [RHEA:21096]
Step 4 of 7: shikimate dehydrogenase (NADP(+)) (EC 1.1.1.25). Genes: aroE (JZK55_18850, A0A7G1H4B4)
  shikimate + NADP(+) = 3-dehydroshikimate + NADPH + H(+) [RHEA:17737]
Step 5 of 7: shikimate kinase (EC 2.7.1.71). Genes: aroK (JZK55_20620, A0A7G1H2W6)
  shikimate + ATP = 3-phosphoshikimate + ADP + H(+) [RHEA:13121]
Step 6 of 7: 3-phosphoshikimate 1-carboxyvinyltransferase (EC 2.5.1.19). Genes: aroA (JZK55_03090, A0A7G1H134)
  3-phosphoshikimate + phosphoenolpyruvate = 5-O-(1-carboxyvinyl)-3-phosphoshikimate + phosphate [RHEA:21256]
Step 7 of 7: chorismate synthase (EC 4.2.3.5). Genes: aroC (JZK55_15720, A0A7G1H1F1)
  5-O-(1-carboxyvinyl)-3-phosphoshikimate = chorismate + phosphate [RHEA:21020]

Pathway: chorismate biosynthesis (metabolic intermediate biosynthesis) in Dissulfurispira thermophila.
